PpGpp biosynthesis in Bifidobacterium scardovii

Class: Purine metabolism. Proteins placed by automatic annotation (unreviewed entries).

Sub-pathway: ppGpp from GTP
Step 1 of 2: GTP diphosphokinase (EC 2.7.6.5). Genes: BSCA_1483 (A0A087DH38)
  GTP + ATP = guanosine 3'-diphosphate 5'-triphosphate + AMP [RHEA:22088]
